Gluconeogenesis in Toxoplasma gondii ME49

Class: Carbohydrate biosynthesis. Proteins placed by automatic annotation (unreviewed entries).

Member: triose-phosphate isomerase (EC 5.3.1.1). Genes: TPI-I (TGME49_225930, A0A125YV68)
  D-glyceraldehyde 3-phosphate = dihydroxyacetone phosphate [RHEA:18585]
Member: phosphoenolpyruvate carboxykinase (ATP) (EC 4.1.1.49). Genes: TGME49_289930 (S8GHQ6), TGME49_289650 (A0A125YIU8)
  oxaloacetate + ATP = phosphoenolpyruvate + ADP + CO2 [RHEA:18617]
Other members. Genes: TGME49_284190 (S8F846)
